A KEGG organism pathway
Organism: Thermus thermophilus HB27 (Prokaryotes > Bacteria > Deinococcota > Thermus)
Projected from a reference pathway through KEGG orthologs, so not all of it need apply to this organism.

## Reaction sequence 1
(1) Pyruvate => (S)-2-Acetolactate. (S)-2-Acetolactate + CO2 <=> 2 Pyruvate (R00226, EC 2.2.1.6). Catalysed by acetolactate synthase I/II/III large subunit: TT_C0852; acetolactate synthase I/III small subunit: TT_C0851.
(2) (S)-2-Acetolactate <=> 3-Hydroxy-3-methyl-2-oxobutanoic acid (R05071, EC 1.1.1.86). Catalysed by ketol-acid reductoisomerase: TT_C0850.
(3) 3-Hydroxy-3-methyl-2-oxobutanoic acid <=> (R)-2,3-Dihydroxy-3-methylbutanoate. (R)-2,3-Dihydroxy-3-methylbutanoate + NADP+ <=> 3-Hydroxy-3-methyl-2-oxobutanoic acid + NADPH + H+ (R04440, EC 1.1.1.86). Catalysed by ketol-acid reductoisomerase: TT_C0850.
* Alternative to steps 2-3: (S)-2-Acetolactate => (R)-2,3-Dihydroxy-3-methylbutanoate. (R)-2,3-Dihydroxy-3-methylbutanoate + NADP+ <=> (S)-2-Acetolactate + NADPH + H+ (R04439, EC 1.1.1.86). Catalysed by ketol-acid reductoisomerase: TT_C0850.
(4) (R)-2,3-Dihydroxy-3-methylbutanoate => 3-Methyl-2-oxobutanoic acid. (R)-2,3-Dihydroxy-3-methylbutanoate <=> 3-Methyl-2-oxobutanoic acid + H2O (R04441, EC 4.2.1.9). Catalysed by dihydroxy-acid dehydratase: TT_C0871.
(5) 3-Methyl-2-oxobutanoic acid => L-Valine. L-Valine + 2-Oxoglutarate <=> 3-Methyl-2-oxobutanoic acid + L-Glutamate (R01214, EC 2.6.1.42). Catalysed by branched-chain amino acid aminotransferase: TT_C1870.
(6) New starting compound: 2-Oxobutanoate => (S)-2-Aceto-2-hydroxybutanoate. Pyruvate + 2-Oxobutanoate <=> (S)-2-Aceto-2-hydroxybutanoate + CO2 (R08648, EC 2.2.1.6). Catalysed by acetolactate synthase I/II/III large subunit: TT_C0852; acetolactate synthase I/III small subunit: TT_C0851.
(7) (S)-2-Aceto-2-hydroxybutanoate <=> (R)-3-Hydroxy-3-methyl-2-oxopentanoate (R05069, EC 1.1.1.86). Catalysed by ketol-acid reductoisomerase: TT_C0850.
(8) (R)-3-Hydroxy-3-methyl-2-oxopentanoate <=> (R)-2,3-Dihydroxy-3-methylpentanoate. (R)-2,3-Dihydroxy-3-methylpentanoate + NADP+ <=> (R)-3-Hydroxy-3-methyl-2-oxopentanoate + NADPH + H+ (R05068, EC 1.1.1.86). Catalysed by ketol-acid reductoisomerase: TT_C0850.
(9) (R)-2,3-Dihydroxy-3-methylpentanoate => (S)-3-Methyl-2-oxopentanoic acid. (R)-2,3-Dihydroxy-3-methylpentanoate <=> (S)-3-Methyl-2-oxopentanoic acid + H2O (R05070, EC 4.2.1.9). Catalysed by dihydroxy-acid dehydratase: TT_C0871.
(10) (S)-3-Methyl-2-oxopentanoic acid => L-Isoleucine. L-Isoleucine + 2-Oxoglutarate <=> (S)-3-Methyl-2-oxopentanoic acid + L-Glutamate (R02199, EC 2.6.1.42). Catalysed by branched-chain amino acid aminotransferase: TT_C1870.

## Reaction sequence 2
(1) 3-Methyl-2-oxobutanoic acid + Acetyl-CoA => alpha-Isopropylmalate. alpha-Isopropylmalate + CoA <=> Acetyl-CoA + 3-Methyl-2-oxobutanoic acid + H2O (R01213, EC 2.3.3.13). Catalysed by 2-isopropylmalate synthase: TT_C0847, TT_C0849.
(2) alpha-Isopropylmalate <=> (2R,3S)-3-Isopropylmalate. alpha-Isopropylmalate <=> 2-Isopropylmaleate + H2O (R03968, EC 4.2.1.33). Catalysed by 3-isopropylmalate/(R)-2-methylmalate dehydratase large subunit: TT_C0865; 3-isopropylmalate/(R)-2-methylmalate dehydratase small subunit: TT_C0866. Then: (2R,3S)-3-Isopropylmalate <=> 2-Isopropylmaleate + H2O (R04001, EC 4.2.1.33). Catalysed by 3-isopropylmalate/(R)-2-methylmalate dehydratase large subunit: TT_C0865; 3-isopropylmalate/(R)-2-methylmalate dehydratase small subunit: TT_C0866.
(3) (2R,3S)-3-Isopropylmalate => 4-Methyl-2-oxopentanoate. (2R,3S)-3-Isopropylmalate + NAD+ <=> (2S)-2-Isopropyl-3-oxosuccinate + NADH + H+ (R04426, EC 1.1.1.85). Catalysed by 3-isopropylmalate dehydrogenase: TT_C0867. Then: 4-Methyl-2-oxopentanoate + CO2 <=> (2S)-2-Isopropyl-3-oxosuccinate (R01652). Non-enzymatic.

## Reaction sequence 3 (genes listed for only part of it)
(1) Pyruvate => (R)-2-Methylmalate. Reaction R07399. No gene is listed for this step.
(2) (R)-2-Methylmalate => 2-Methylmaleate. (R)-2-Methylmalate <=> 2-Methylmaleate + H2O (R03896, EC 4.2.1.35). Catalysed by 3-isopropylmalate/(R)-2-methylmalate dehydratase large subunit: TT_C0865; 3-isopropylmalate/(R)-2-methylmalate dehydratase small subunit: TT_C0866.
(3) 2-Methylmaleate => D-erythro-3-Methylmalate. 2-Methylmaleate + H2O <=> D-erythro-3-Methylmalate (R03898, EC 4.2.1.35). Catalysed by 3-isopropylmalate/(R)-2-methylmalate dehydratase large subunit: TT_C0865; 3-isopropylmalate/(R)-2-methylmalate dehydratase small subunit: TT_C0866.
(4) D-erythro-3-Methylmalate => 2-Oxobutanoate. 2-Oxobutanoate + CO2 + NADH + H+ <=> D-erythro-3-Methylmalate + NAD+ (R00994, EC 1.1.1.85). Catalysed by 3-isopropylmalate dehydrogenase: TT_C0867.

## Further reactions
* L-Threonine => 2-Oxobutanoate. L-Threonine <=> 2-Oxobutanoate + Ammonia (R00996, EC 4.3.1.19). Catalysed by threonine dehydratase: TT_C1708.
* L-Leucine <=> 4-Methyl-2-oxopentanoate. L-Leucine + 2-Oxoglutarate <=> 4-Methyl-2-oxopentanoate + L-Glutamate (R01090, EC 2.6.1.42). Catalysed by branched-chain amino acid aminotransferase: TT_C1870.

## Compounds on the reference map, across all species
Pyruvate; Acetyl-CoA; 2-Oxobutanoate; L-Leucine; 3-Methyl-2-oxobutanoic acid; L-Valine; L-Threonine; 4-Methyl-2-oxopentanoate; L-Isoleucine; (S)-3-Methyl-2-oxopentanoic acid; 2-Methylmaleate; alpha-Isopropylmalate; (R)-2-Methylmalate; 2-Isopropylmaleate; 3-Hydroxy-3-methyl-2-oxobutanoic acid; (2S)-2-Isopropyl-3-oxosuccinate; (R)-2,3-Dihydroxy-3-methylbutanoate; (2R,3S)-3-Isopropylmalate; (S)-2-Aceto-2-hydroxybutanoate; (R)-2,3-Dihydroxy-3-methylpentanoate; (S)-2-Acetolactate; D-erythro-3-Methylmalate; (R)-3-Hydroxy-3-methyl-2-oxopentanoate

Name of this pathway: Valine, leucine and isoleucine biosynthesis - Thermus thermophilus HB27
KEGG pathway tth00290
Class: Metabolism > Amino acid metabolism

## Modules complete in this genome
* Valine/isoleucine biosynthesis, pyruvate => valine / 2-oxobutanoate => isoleucine (M00019)
* Isoleucine biosynthesis, threonine => 2-oxobutanoate => isoleucine (M00570)
* Leucine biosynthesis, 2-oxoisovalerate => 2-oxoisocaproate (M00432)

## Related pathways
* Glycine, serine and threonine metabolism; Valine, leucine and isoleucine degradation; Pyruvate metabolism
